Acetyl-CoA biosynthesis in Variovorax guangxiensis

Class: Metabolic intermediate biosynthesis. Proteins placed by automatic annotation (unreviewed entries).

Sub-pathway: acetyl-CoA from acetate
Step 1 of 2: acetate kinase (EC 2.7.2.1). Genes: ackA (GGD71_005546, A0A840FZ56)
  acetate + ATP = acetyl phosphate + ADP [RHEA:11352]
